# Naphthalene degradation - Mycolicibacterium aubagnense
KEGG pathway maub00626
Organism: Mycolicibacterium aubagnense (Prokaryotes > Bacteria > Actinomycetota > Mycolicibacterium)
Projected from a reference pathway through KEGG orthologs, so not all of it need apply to this organism.
Only part of this genome's gene assignments is listed here.
Class: Metabolism > Xenobiotics biodegradation and metabolism

Reactions
- 1-Hydroxymethylnaphthalene => 1-Naphthaldehyde. 1-Hydroxymethylnaphthalene + NAD+ <=> 1-Naphthaldehyde + NADH + H+ (R06917, EC 1.1.1.1). Catalysed by S-(hydroxymethyl)glutathione dehydrogenase / alcohol dehydrogenase: MAUB_35450, MAUB_38850; alcohol dehydrogenase, propanol-preferring: adhA (MAUB_08680), MAUB_18820.
- (2-Naphthyl)methanol => 2-Naphthaldehyde. (2-Naphthyl)methanol + NAD+ <=> 2-Naphthaldehyde + NADH + H+ (R06927, EC 1.1.1.1). Catalysed by S-(hydroxymethyl)glutathione dehydrogenase / alcohol dehydrogenase: MAUB_35450, MAUB_38850; alcohol dehydrogenase, propanol-preferring: adhA, MAUB_18820.
